2-deoxy-D-ribose 1-phosphate degradation in Isoptericola dokdonensis DS-3

Class: Carbohydrate degradation. Proteins placed by automatic annotation (unreviewed entries).

Sub-pathway: D-glyceraldehyde 3-phosphate and acetaldehyde from 2-deoxy-alpha-D-ribose 1-phosphate
Step 2 of 2: deoxyribose-phosphate aldolase (EC 4.1.2.4). Genes: deoC (I598_1318, A0A168F460)
  2-deoxy-D-ribose 5-phosphate = D-glyceraldehyde 3-phosphate + acetaldehyde [RHEA:12821]
